# Lysine degradation - Oryx dammah (scimitar-horned oryx)
KEGG pathway oda00310
Organism: Oryx dammah (scimitar-horned oryx) (Eukaryotes > Animals > Mammals > Artiodactyla)
Projected from a reference pathway through KEGG orthologs, so not all of it need apply to this organism.
Class: Metabolism > Amino acid metabolism

## Lysine degradation, lysine => saccharopine => acetoacetyl-CoA (module M00032, complete in this genome)
1) L-Lysine => N6-(L-1,3-Dicarboxypropyl)-L-lysine. N6-(L-1,3-Dicarboxypropyl)-L-lysine + NADP+ + H2O <=> L-Lysine + 2-Oxoglutarate + NADPH + H+ (R00716, EC 1.5.1.8). Catalysed by alpha-aminoadipic semialdehyde synthase: AASS (120877291).
2) N6-(L-1,3-Dicarboxypropyl)-L-lysine <=> L-2-Aminoadipate 6-semialdehyde. N6-(L-1,3-Dicarboxypropyl)-L-lysine + NAD+ + H2O <=> L-Glutamate + L-2-Aminoadipate 6-semialdehyde + NADH + H+ (R02313, EC 1.5.1.9). Catalysed by alpha-aminoadipic semialdehyde synthase: AASS.
3) L-2-Aminoadipate 6-semialdehyde => L-2-Aminoadipate. L-2-Aminoadipate 6-semialdehyde + NAD+ + H2O <=> L-2-Aminoadipate + NADH + H+ (R03102, EC 1.2.1.31). Catalysed by aldehyde dehydrogenase family 7 member A1: ALDH7A1 (120864703). Alternatively: L-2-Aminoadipate 6-semialdehyde + NADP+ + H2O <=> L-2-Aminoadipate + NADPH + H+ (R03103, EC 1.2.1.31). Catalysed by aldehyde dehydrogenase family 7 member A1: ALDH7A1.
4) L-2-Aminoadipate <=> 2-Oxoadipate. L-2-Aminoadipate + 2-Oxoglutarate <=> 2-Oxoadipate + L-Glutamate (R01939, EC 2.6.1.39). Catalysed by kynurenine/2-aminoadipate aminotransferase: AADAT (120854924).
5) 2-Oxoadipate + Enzyme N6-(lipoyl)lysine => [Dihydrolipoyllysine-residue succinyltransferase] S-glutaryldihydrolipoyllysine. 2-Oxoadipate + Enzyme N6-(lipoyl)lysine <=> [Dihydrolipoyllysine-residue succinyltransferase] S-glutaryldihydrolipoyllysine + CO2 (R01940, EC 1.2.4.-). Catalysed by 2-oxoadipate dehydrogenase E1 component: DHTKD1 (120869272). Alternatively: 2-Oxoadipate + Thiamin diphosphate <=> 4-Carboxy-1-hydroxybutyryl-ThPP + CO2 (R13166, EC 1.2.4.-). Catalysed by 2-oxoadipate dehydrogenase E1 component: DHTKD1. Then: 4-Carboxy-1-hydroxybutyryl-ThPP + Enzyme N6-(lipoyl)lysine <=> [Dihydrolipoyllysine-residue succinyltransferase] S-glutaryldihydrolipoyllysine + Thiamin diphosphate (R13167, EC 1.2.4.-). Catalysed by 2-oxoadipate dehydrogenase E1 component: DHTKD1.
6) [Dihydrolipoyllysine-residue succinyltransferase] S-glutaryldihydrolipoyllysine => Glutaryl-CoA. Glutaryl-CoA + Enzyme N6-(dihydrolipoyl)lysine <=> CoA + [Dihydrolipoyllysine-residue succinyltransferase] S-glutaryldihydrolipoyllysine (R02571, EC 2.3.1.61). Catalysed by 2-oxoglutarate dehydrogenase E2 component (dihydrolipoamide succinyltransferase): DLST (120852714).
Alternative to steps 5-6: 2-Oxoadipate => Glutaryl-CoA. 2-Oxoadipate + CoA + NAD+ <=> Glutaryl-CoA + CO2 + NADH + H+ (R01933, EC 1.2.1.-). Catalysed by dihydrolipoyl dehydrogenase: DLD (120878192); 2-oxoglutarate dehydrogenase E2 component (dihydrolipoamide succinyltransferase): DLST; 2-oxoadipate dehydrogenase E1 component: DHTKD1.
7) New starting compound: Enzyme N6-(dihydrolipoyl)lysine => Enzyme N6-(lipoyl)lysine. Enzyme N6-(dihydrolipoyl)lysine + NAD+ <=> Enzyme N6-(lipoyl)lysine + NADH + H+ (R07618, EC 1.8.1.4). Catalysed by dihydrolipoyl dehydrogenase: DLD.
8) From the product of step 6: Glutaryl-CoA => Crotonoyl-CoA. Glutaryl-CoA + Electron-transferring flavoprotein <=> Crotonoyl-CoA + Reduced electron-transferring flavoprotein + CO2 (R02488, EC 1.3.8.6). Catalysed by glutaryl-CoA dehydrogenase: GCDH (120864040).
9) Crotonoyl-CoA => (S)-3-Hydroxybutanoyl-CoA. (S)-3-Hydroxybutanoyl-CoA <=> Crotonoyl-CoA + H2O (R03026, EC 4.2.1.17). Catalysed by enoyl-CoA hydratase: ECHS1 (120873816); enoyl-CoA hydratase / 3-hydroxyacyl-CoA dehydrogenase / 3,2-trans-enoyl-CoA isomerase: EHHADH (120872222); enoyl-CoA hydratase / long-chain 3-hydroxyacyl-CoA dehydrogenase: HADHA (120851587).
10) (S)-3-Hydroxybutanoyl-CoA <=> Acetoacetyl-CoA. (S)-3-Hydroxybutanoyl-CoA + NAD+ <=> Acetoacetyl-CoA + NADH + H+ (R01975, EC 1.1.1.35). Catalysed by 3-hydroxyacyl-CoA dehydrogenase: HADH (120861742), 120862679; enoyl-CoA hydratase / 3-hydroxyacyl-CoA dehydrogenase / 3,2-trans-enoyl-CoA isomerase: EHHADH.

## Further reactions
Acetoacetyl-CoA => Acetyl-CoA. 2 Acetyl-CoA <=> CoA + Acetoacetyl-CoA (R00238, EC 2.3.1.9). Catalysed by acetyl-CoA C-acetyltransferase: ACAT1 (120876215), ACAT2 (120862814).
L-Pipecolate => (S)-2,3,4,5-Tetrahydropyridine-2-carboxylate. L-Pipecolate + Oxygen <=> (S)-2,3,4,5-Tetrahydropyridine-2-carboxylate + Hydrogen peroxide (R02204, EC 1.5.3.7). Catalysed by sarcosine oxidase / L-pipecolate oxidase: PIPOX (120866274).
Protein lysine => Procollagen 5-hydroxy-L-lysine. Protein lysine + 2-Oxoglutarate + Oxygen <=> Procollagen 5-hydroxy-L-lysine + Succinate + CO2 (R03376, EC 1.14.11.4). Catalysed by procollagen-lysine,2-oxoglutarate 5-dioxygenase 1: PLOD1 (120880234); procollagen-lysine,2-oxoglutarate 5-dioxygenase 2: PLOD2 (120858308); lysyl hydroxylase/galactosyltransferase/glucosyltransferase: PLOD3 (120878960).
Procollagen 5-hydroxy-L-lysine => 5-(D-Galactosyloxy)-L-lysine-procollagen. UDP-alpha-D-galactose + Procollagen 5-hydroxy-L-lysine <=> UDP + 5-(D-Galactosyloxy)-L-lysine-procollagen (R03380, EC 2.4.1.50). Catalysed by collagen beta-1,O-galactosyltransferase: COLGALT2 (120880467), COLGALT1 (120864217); lysyl hydroxylase/galactosyltransferase/glucosyltransferase: PLOD3.
L-Hydroxylysine => 5-Phosphooxy-L-lysine. GTP + L-Hydroxylysine <=> GDP + 5-Phosphooxy-L-lysine (R03378, EC 2.7.1.81). Catalysed by hydroxylysine kinase: HYKK (120875495).
5-Phosphooxy-L-lysine => L-2-Aminoadipate 6-semialdehyde. 5-Phosphooxy-L-lysine + H2O <=> L-2-Aminoadipate 6-semialdehyde + Ammonia + Orthophosphate (R10270, EC 4.2.3.134). Catalysed by 5-phosphonooxy-L-lysine phospho-lyase: PHYKPL (120863834).
Protein lysine => Protein N6-methyl-L-lysine. Protein lysine + S-Adenosyl-L-methionine <=> Protein N6-methyl-L-lysine + S-Adenosyl-L-homocysteine (R03875, EC 2.1.1.354, 2.1.1.355, 2.1.1.356, 2.1.1.357, 2.1.1.359, 2.1.1.360, 2.1.1.361, 2.1.1.364, 2.1.1.367, 2.1.1.370, 2.1.1.371, 2.1.1.60). Catalysed by [histone H3]-lysine9 N-methyltransferase (ecotropic virus integration site 1 protein): MECOM (120869247); [histone H3]-lysine4 N-trimethyltransferase ASH1L: ASH1L (120855721); [histone H3]-lysine4 N-trimethyltransferase MLL1: KMT2A (120876324); [histone H3]-lysine4 N-trimethyltransferase MLL2: 120861279, 120858214; [histone H3]-lysine4 N-trimethyltransferase MLL3: KMT2C (120877744); [histone H3]-lysine4 N-trimethyltransferase MLL5: KMT2E (120878163); [histone H3]-lysine9 N-trimethyltransferase SUV39H: SUV39H1 (120882096), SUV39H2 (120869586); [histone H3]-lysine9 N-trimethyltransferase EHMT: EHMT1 (120851867), EHMT2 (120870570); [histone H3]-lysine4 N-trimethyltransferase SETD1: SETD1A (120877526), SETD1B (120871020); [histone H3]-lysine36 N-trimethyltransferase: SETD2 (120868180); [histone H3]-lysine36 N-dimethyltransferase NSD2: NSD2 (120861831); [histone H3]-lysine4 N-dimethyltransferase / [histone H3]-lysine27 N-dimethyltransferase: NSD3 (120865662); [histone H3]-lysine4/36 N-trimethyltransferase SMYD: SMYD2 (120880064), SMYD3 (120880314), SMYD1 (120851478); [histone H3]-lysine79 N-trimethyltransferase: DOT1L (120864760); [histone H4]-lysine20 N-methyltransferase SETD8: KMT5A (120871058); [histone H3]-lysine27 N-trimethyltransferase EZH2: EZH2 (120877871); [histone H3]-lysine4 N-methyltransferase: SETD7 (120870919); [histone H3]-lysine9 N-trimethyltransferase PRDM2: PRDM2 (120880549); [histone H3]-lysine36 N-dimethyltransferase SETMAR: NUDT15 (120883034), 120867663, 120869845; [histone H3]-lysine4 N-trimethyltransferase MLL4: KMT2B (120872497); [histone H3]-lysine36 N-dimethyltransferase NSD1: NSD1 (120863859); [histone H3]-lysine27 N-trimethyltransferase EZH1: EZH1 (120867077); [histone H3]-lysine9 N-trimethyltransferase SETDB2: SETDB2 (120883048); calmodulin-lysine N-methyltransferase: CAMKMT (120851723); [histone H4]-lysine20 N-methyltransferase PRDM6: PRDM6 (120864690); [histone H3]-lysine4 N-trimethyltransferase PRDM7/9: 120881601, PRDM9 (120881717), 120860773, 120860775; [histone H3]-lysine9 N-methyltransferase: PRDM16 (120880661).
Protein N6-methyl-L-lysine => Protein N6,N6-dimethyl-L-lysine. S-Adenosyl-L-methionine + Protein N6-methyl-L-lysine <=> S-Adenosyl-L-homocysteine + Protein N6,N6-dimethyl-L-lysine (R04866, EC 2.1.1.354, 2.1.1.355, 2.1.1.356, 2.1.1.357, 2.1.1.359, 2.1.1.360, 2.1.1.362, 2.1.1.370, 2.1.1.371, 2.1.1.60). Catalysed by [histone H3]-lysine4 N-trimethyltransferase ASH1L: ASH1L; [histone H3]-lysine4 N-trimethyltransferase MLL1: KMT2A; [histone H3]-lysine4 N-trimethyltransferase MLL2: 120861279, 120858214; [histone H3]-lysine4 N-trimethyltransferase MLL3: KMT2C; [histone H3]-lysine4 N-trimethyltransferase MLL5: KMT2E; [histone H3]-lysine9 N-trimethyltransferase SUV39H: SUV39H1, SUV39H2; [histone H3]-lysine9 N-trimethyltransferase EHMT: EHMT1, EHMT2; [histone H3]-lysine4 N-trimethyltransferase SETD1: SETD1A, SETD1B; [histone H3]-lysine36 N-trimethyltransferase: SETD2; [histone H3]-lysine36 N-dimethyltransferase NSD2: NSD2; [histone H3]-lysine4 N-dimethyltransferase / [histone H3]-lysine27 N-dimethyltransferase: NSD3; [histone H3]-lysine4/36 N-trimethyltransferase SMYD: SMYD2, SMYD3, SMYD1; [histone H3]-lysine79 N-trimethyltransferase: DOT1L; [histone H4]-N-methyl-L-lysine20 N-methyltransferase: KMT5C (120871894), KMT5B (120874128); [histone H3]-lysine27 N-trimethyltransferase EZH2: EZH2; [histone H3]-lysine9 N-trimethyltransferase PRDM2: PRDM2; [histone H3]-lysine36 N-dimethyltransferase SETMAR: NUDT15, 120867663, 120869845; [histone H3]-lysine4 N-trimethyltransferase MLL4: KMT2B; [histone H3]-lysine36 N-dimethyltransferase NSD1: NSD1; [histone H3]-lysine27 N-trimethyltransferase EZH1: EZH1; [histone H3]-lysine9 N-trimethyltransferase SETDB2: SETDB2; calmodulin-lysine N-methyltransferase: CAMKMT; [histone H3]-lysine4 N-trimethyltransferase PRDM7/9: 120881601, PRDM9, 120860773, 120860775.
Protein N6,N6-dimethyl-L-lysine => Protein N6,N6,N6-trimethyl-L-lysine. S-Adenosyl-L-methionine + Protein N6,N6-dimethyl-L-lysine <=> S-Adenosyl-L-homocysteine + Protein N6,N6,N6-trimethyl-L-lysine (R04867, EC 2.1.1.354, 2.1.1.355, 2.1.1.356, 2.1.1.359, 2.1.1.360, 2.1.1.366, 2.1.1.60). Catalysed by [histone H3]-lysine4 N-trimethyltransferase ASH1L: ASH1L; [histone H3]-lysine4 N-trimethyltransferase MLL1: KMT2A; [histone H3]-lysine4 N-trimethyltransferase MLL2: 120861279, 120858214; [histone H3]-lysine4 N-trimethyltransferase MLL3: KMT2C; [histone H3]-lysine4 N-trimethyltransferase MLL5: KMT2E; [histone H3]-lysine9 N-trimethyltransferase SUV39H: SUV39H1, SUV39H2; [histone H3]-lysine9 N-trimethyltransferase EHMT: EHMT1, EHMT2; [histone H3]-N6,N6-dimethyl-lysine9 N-methyltransferase: SETDB1 (120855906); [histone H3]-lysine4 N-trimethyltransferase SETD1: SETD1A, SETD1B; [histone H3]-lysine36 N-trimethyltransferase: SETD2; [histone H3]-lysine36 N-dimethyltransferase NSD2: NSD2; [histone H3]-lysine4 N-dimethyltransferase / [histone H3]-lysine27 N-dimethyltransferase: NSD3; [histone H3]-lysine4/36 N-trimethyltransferase SMYD: SMYD2, SMYD3, SMYD1; [histone H3]-lysine79 N-trimethyltransferase: DOT1L; [histone H3]-lysine27 N-trimethyltransferase EZH2: EZH2; [histone H3]-lysine9 N-trimethyltransferase PRDM2: PRDM2; [histone H3]-lysine4 N-trimethyltransferase MLL4: KMT2B; [histone H3]-lysine36 N-dimethyltransferase NSD1: NSD1; [histone H3]-lysine27 N-trimethyltransferase EZH1: EZH1; [histone H3]-lysine9 N-trimethyltransferase SETDB2: SETDB2; calmodulin-lysine N-methyltransferase: CAMKMT; [histone H3]-lysine4 N-trimethyltransferase PRDM7/9: 120881601, PRDM9, 120860773, 120860775.
N6,N6,N6-Trimethyl-L-lysine => (3S)-3-Hydroxy-N6,N6,N6-trimethyl-L-lysine. N6,N6,N6-Trimethyl-L-lysine + 2-Oxoglutarate + Oxygen <=> (3S)-3-Hydroxy-N6,N6,N6-trimethyl-L-lysine + Succinate + CO2 (R03451, EC 1.14.11.8). Catalysed by trimethyllysine dioxygenase: TMLHE (120881585).
4-Trimethylammoniobutanal => 4-Trimethylammoniobutanoate. 4-Trimethylammoniobutanal + NAD+ + H2O <=> 4-Trimethylammoniobutanoate + NADH + H+ (R03283, EC 1.2.1.3, 1.2.1.47). Catalysed by aldehyde dehydrogenase (NAD+): ALDH3A2 (120867411), ALDH1B1 (120852893), ALDH2 (120871143), ALDH16A1 (120872136); aldehyde dehydrogenase family 9 member A1: ALDH9A1 (120855495); aldehyde dehydrogenase family 7 member A1: ALDH7A1.
4-Trimethylammoniobutanoate => Carnitine. 4-Trimethylammoniobutanoate + 2-Oxoglutarate + Oxygen <=> Carnitine + Succinate + CO2 (R02397, EC 1.14.11.1). Catalysed by gamma-butyrobetaine dioxygenase: BBOX1 (120876810).

## Compounds on the reference map, across all species
Acetyl-CoA; 2-Oxoglutarate; Glycine; Succinate; L-Lysine; Thiamin diphosphate; Butanoyl-CoA; Acetoacetate; 2-Oxoadipate; Acetoacetyl-CoA; L-Pipecolate; 5-Aminopentanoate; N6-(L-1,3-Dicarboxypropyl)-L-lysine; (S)-2,3,4,5-Tetrahydropyridine-2-carboxylate; Carnitine; Glutarate; Glutaryl-CoA; D-Lysine; Crotonoyl-CoA; L-2-Aminoadipate; 5-Aminopentanamide; (R)-2-Hydroxyglutarate; (3S)-3,6-Diaminohexanoate; (S)-3-Hydroxybutanoyl-CoA; 4-Trimethylammoniobutanal; 4-Trimethylammoniobutanoate; (3S,5S)-3,5-Diaminohexanoate; Procollagen 5-hydroxy-L-lysine; (3S)-3-Hydroxy-N6,N6,N6-trimethyl-L-lysine; Cadaverine; Protein lysine; N6-Acetyl-L-lysine; 5-Acetamidopentanoate; (S)-2-Hydroxyglutarate; 6-Amino-2-oxohexanoate; 5-Oxopentanoate; 5-Phosphooxy-L-lysine; (S)-5-Amino-3-oxohexanoic acid; N6,N6,N6-Trimethyl-L-lysine; D-Lysopine; L-2-Aminoadipate 6-semialdehyde; Delta1-Piperideine-2-carboxylate; 5-(D-Galactosyloxy)-L-lysine-procollagen; (2R,5S)-2,5-Diaminohexanoate; L-3-Aminobutyryl-CoA; Protein N6-methyl-L-lysine; Protein N6,N6-dimethyl-L-lysine; Protein N6,N6,N6-trimethyl-L-lysine; 6-Acetamido-2-oxohexanoate; 2-Amino-5-oxohexanoate; [Dihydrolipoyllysine-residue succinyltransferase] S-glutaryldihydrolipoyllysine; 5-Aminopentanal; Enzyme N6-(lipoyl)lysine; Enzyme N6-(dihydrolipoyl)lysine; L-Hydroxylysine; 4-Carboxy-1-hydroxybutyryl-ThPP

## Modules complete in this genome
Lysine degradation, lysine => saccharopine => acetoacetyl-CoA (M00032)

## Related pathways
Citrate cycle (TCA cycle); Biotin metabolism
